One subsystem of EMBL GEMs Isoptericola variabilis JZ7, a genome-scale metabolic model of Isoptericola variabilis JZ7: 3 reactions and 2 genes.
The model file names no subsystems; reactions are grouped by the subsystem or pathway that their identifiers have in BiGG, VMH, KEGG or MetaCyc, so a group may be only a fragment of its pathway.

reaction | equation | compartment | EC | gene rule | PMID
HSDx | L-Homoserine + NAD+ ⇌ L-Aspartate 4-semialdehyde + H+ + NADH | cytosol | 1.1.1.3 | WP_069983785.1 | -
L-allo-Threonine Aldolase | L-Allo-threonine → Acetaldehyde + Glycine | cytosol | 4.1.2.5 | WP_069983171.1 | -
Threonine aldolase | L-Threonine → Acetaldehyde + Glycine | cytosol | 4.1.2.5 | WP_069983171.1 | -

Subsystem: Glycine, serine, alanine, and threonine metabolism